Organism: Lonicera japonica
Source: MapMan bin assignment (PLAZA 5.0)

Genes assigned to this bin (5):
Lj3A807G45, Lj6C666T8, Lj3A807G46, Lj5A753G4, Lj1A474G5

MapMan bin: Nucleotide metabolism > purines > extracellular ATP > nucleoside hydrolase (NSH3)
Identifier: 6.1.6.4
Parent bin: Nucleotide metabolism > purines > extracellular ATP
